Gluconeogenesis in Soonwooa buanensis

Class: Carbohydrate biosynthesis. Proteins placed by automatic annotation (unreviewed entries).

Member: glucose-6-phosphate isomerase (EC 5.3.1.9). Genes: pgi (SAMN05660477_02526, A0A1T5G2D7)
  alpha-D-glucose 6-phosphate = beta-D-fructose 6-phosphate [RHEA:11816]
Member: triose-phosphate isomerase (EC 5.3.1.1). Genes: tpiA (SAMN05660477_00582, A0A1T5D3R4)
  D-glyceraldehyde 3-phosphate = dihydroxyacetone phosphate [RHEA:18585]
Member: phosphoenolpyruvate carboxykinase (ATP) (EC 4.1.1.49). Genes: pckA (SAMN05660477_01284, A0A1T5ECP9)
  oxaloacetate + ATP = phosphoenolpyruvate + ADP + CO2 [RHEA:18617]
